Selenocysteinyl-tRNA(Sec) biosynthesis in Shouchella lonarensis

Class: Aminoacyl-tRNA biosynthesis. Proteins placed by automatic annotation (unreviewed entries).

Sub-pathway: L-seryl-tRNA(Sec) from L-serine and tRNA(Sec)
Step 1 of 1: serine--tRNA ligase (EC 6.1.1.11). Genes: serS (SAMN05421737_11331, A0A1G6NR47)
  tRNA(Sec) + L-serine + ATP = L-seryl-tRNA(Sec) + AMP + diphosphate + H(+) [RHEA:42580]
  tRNA(Ser) + L-serine + ATP = L-seryl-tRNA(Ser) + AMP + diphosphate + H(+) [RHEA:12292]
